A KEGG organism pathway
Organism: Petrimonas mucosa (Prokaryotes > Bacteria > Bacteroidota > Petrimonas)
Derived from the reference map by orthology, which does not show that the pathway is active here.

Reactions
L-Alanine <=> D-Alanine (R00401, EC 5.1.1.1). Catalysed by Alr-MurF fusion protein: murF_3 (ING2E5A_2630).
D-Alanine => D-Alanyl-D-alanine. ATP + 2 D-Alanine <=> ADP + Orthophosphate + D-Alanyl-D-alanine (R01150, EC 6.3.2.4). Catalysed by D-alanine-D-alanine ligase: ddl (ING2E5A_2227).
D-Glutamine => D-Glutamate. D-Glutamine + H2O <=> D-Glutamate + Ammonia (R01579, EC 3.5.1.2). Catalysed by glutaminase: glsA (ING2E5A_1298).
D-Glutamate => UDP-N-acetylmuramoyl-L-alanyl-D-glutamate. ATP + UDP-N-acetylmuramoyl-L-alanine + D-Glutamate <=> ADP + Orthophosphate + UDP-N-acetylmuramoyl-L-alanyl-D-glutamate (R02783, EC 6.3.2.9). Catalysed by UDP-N-acetylmuramoylalanine--D-glutamate ligase: murD (ING2E5A_2579).
N-Acetyl-D-glutamate <=> N-Acetyl-L-glutamate (R13097, EC 5.1.1.25). Catalysed by L-Ala-D/L-Glu epimerase / N-acetyl-D-glutamate racemase: ING2E5A_0778.
L-Glutamate <=> D-Glutamate (R00260, EC 5.1.1.3). Catalysed by glutamate racemase: murI (ING2E5A_2649).
LL-2,6-Diaminoheptanedioate <=> meso-2,6-Diaminoheptanedioate (R02735, EC 5.1.1.7). Catalysed by diaminopimelate epimerase: dapF (ING2E5A_2388).
meso-2,6-Diaminoheptanedioate => L-Lysine. meso-2,6-Diaminoheptanedioate <=> L-Lysine + CO2 (R00451, EC 4.1.1.20). Catalysed by diaminopimelate decarboxylase: lysA (ING2E5A_2640).

This pathway is D-Amino acid metabolism - Petrimonas mucosa.
KEGG pathway pmuc00470
Class: Metabolism > Metabolism of other amino acids
